Organism: Haliaeetus albicilla. Proteins placed by automatic annotation (unreviewed entries).

Other members. Genes: Uba3 (HALALB_R14491, A0A7K7MUJ2), Nae1 (HALALB_R00592, A0A7K7MWR0)

Pathway: protein neddylation (protein modification) in Haliaeetus albicilla.
